Organism: Aquilegia oxysepala
Source: MapMan bin assignment (PLAZA 5.0)

Genes assigned to this bin (7):
Aqoxy3G03612 Aqoxy1G03654 Aqoxy3G01084 Aqoxy1G02282 Aqoxy7G02191 Aqoxy4G03010 Aqoxy3G02891

MapMan bin: Solute transport > carrier-mediated transport > DMT superfamily > NST-TPT group > phosphometabolite transporter (TPT/PPT/GPT/XPT)
Identifier: 24.2.1.1.1
Parent bin: Solute transport > carrier-mediated transport > DMT superfamily > NST-TPT group
